# Multi-process regulation > TOR (Target Of Rapamycin) signalling > TORC complex

Organism: Lonicera japonica
Source: MapMan bin assignment (PLAZA 5.0)

Multi-process regulation > TOR (Target Of Rapamycin) signalling > TORC complex > phosphatidylinositol kinase component TOR (1):
- Lj5C222G6

Multi-process regulation > TOR (Target Of Rapamycin) signalling > TORC complex > regulatory component RAPTOR (2):
Lj2C63G9 Lj3C943G3

Multi-process regulation > TOR (Target Of Rapamycin) signalling > TORC complex > regulatory component LST8 (2):
- Lj1A1176G54
- Lj8A7T16

Identifier: 27.10.1
Parent bin: Multi-process regulation > TOR (Target Of Rapamycin) signalling
Child terms with annotated genes: Multi-process regulation > TOR (Target Of Rapamycin) signalling > TORC complex > phosphatidylinositol kinase component TOR (1); Multi-process regulation > TOR (Target Of Rapamycin) signalling > TORC complex > regulatory component RAPTOR (2); Multi-process regulation > TOR (Target Of Rapamycin) signalling > TORC complex > regulatory component LST8 (2)
